EMBL GEMs Bacillus alcalophilus ATCC 27647 CGMCC 1 3604 AV1934: Lysine biosynthesis
Organism: Bacillus alcalophilus ATCC 27647 CGMCC 1 3604 AV1934
3 reactions and 2 genes.
The model file names no subsystems; reactions are grouped by the subsystem or pathway that their identifiers have in BiGG, VMH, KEGG or MetaCyc, so a group may be only a fragment of its pathway.

1. L-2,3,4,5-tetrahydrodipicolinate N2-acetyltransferase (THPAT), EC 2.3.1.89
   Acetyl-CoA + H2O + 2,3,4,5-Tetrahydrodipicolinate => CoA + N-Acetyl-L-2-amino-6-oxopimelate  (cytosol)
   Genes: WP_004427679.1

2. E N-acetyl-L,L-diaminopimelate aminotransferase (ADAPAT), EC 2.6.1.-
   L-Glutamate + N-Acetyl-L-2-amino-6-oxopimelate <=> 2-Oxoglutarate + N6-Acetyl-LL-2,6-diaminoheptanedioate  (cytosol)
   Genes: WP_003324317.1

3. N-acetyl-L,L-diaminopimelate deacetylase (DAPDA), EC 3.5.1.47
   H2O + N6-Acetyl-LL-2,6-diaminoheptanedioate <=> LL-2,6-Diaminoheptanedioate + Acetate  (cytosol)